Biotin biosynthesis in Geodermatophilaceae bacterium NBWT11

Genome GCA_014218215.1 (Actinomycetota); 4 of 8 orthologous groups present.

- UbiE, Ubiquinone/menaquinone biosynthesis C-methylase UbiE/MenG (COG2226): F1C76_01420 (QNG35443.1, 236 aa), F1C76_03275 (QNG35744.1, 208 aa), F1C76_05910 (QNG36185.1, 236 aa), F1C76_07295 (QNG36420.1, 208 aa), F1C76_11535 (QNG37139.1, 265 aa), F1C76_13335 (QNG37437.1, 249 aa), F1C76_16235 (QNG39305.1, 194 aa), F1C76_16310 (QNG39309.1, 270 aa), F1C76_18405 (QNG38278.1, 240 aa), F1C76_18490 (QNG38293.1, 228 aa), F1C76_18695 (QNG38327.1, 287 aa), F1C76_18990 (QNG38376.1, 280 aa), F1C76_20495 (QNG39429.1, 248 aa)
- CypX, Cytochrome P450 (COG2124; EC 1.14.14.46): F1C76_00195 (QNG35248.1, 431 aa), F1C76_02370 (QNG35604.1, 197 aa), F1C76_05810 (QNG39041.1, 425 aa), F1C76_11185 (QNG37077.1, 400 aa), F1C76_11500 (QNG39180.1, 393 aa), F1C76_13050 (QNG39222.1, 395 aa), F1C76_21810 (QNG39466.1, 400 aa)
- BioA, Adenosylmethionine-8-amino-7-oxononanoate aminotransferase (COG0161; EC 2.6.1.62): F1C76_08535 (QNG39107.1, 444 aa)
- BirA2, Biotin-protein ligase (COG0340; EC 6.3.4.15): F1C76_04935 (QNG39021.1, 245 aa)
Not found in this genome: BioW (COG1424), BioF (COG0156), BioD (COG0132), BioB (COG0502)
